23S rRNA modification in Aneurinibacillus soli CB4

Genome GCF_002355375.1 (Bacilli); 7 of 12 orthologous groups present.

- RlmH, 23S rRNA pseudoU1915 N3-methylase RlmH (COG1576; EC 2.1.1.177): CB4_RS02080 (WP_096467590.1, 159 aa)
  pseudouridine(1915) in 23S rRNA + S-adenosyl-L-methionine = N(3)-methylpseudouridine(1915) in 23S rRNA + S-adenosyl-L-homocysteine + H(+)
- RlmK, 23S rRNA G2069 N7-methylase RlmK or C1962 C5-methylase RlmI (COG1092; EC 2.1.1.264): CB4_RS02635 (WP_096463455.1, 430 aa)
  guanosine(2069) in 23S rRNA + S-adenosyl-L-methionine = N(2)-methylguanosine(2069) in 23S rRNA + S-adenosyl-L-homocysteine + H(+)
- RlmL, 23S rRNA G2445 N2-methylase RlmL (COG0116; EC 2.1.1.173): CB4_RS10540 (WP_096465709.1, 380 aa)
  guanosine(2445) in 23S rRNA + S-adenosyl-L-methionine = N(2)-methylguanosine(2445) in 23S rRNA + S-adenosyl-L-homocysteine + H(+)
- RlmN, 23S rRNA A2503 and tRNA A37 adenine C2-methylase RlmN (COG0820; EC 2.1.1.192): CB4_RS08500 (WP_096464958.1, 348 aa)
  (1) adenosine(2503) in 23S rRNA + 2 reduced [2Fe-2S]-[ferredoxin] + 2 S-adenosyl-L-methionine = 2-methyladenosine(2503) in 23S rRNA + 5'-deoxyadenosine + L-methionine + 2 oxidized [2Fe-2S]-[ferredoxin] + S-adenosyl-L-homocysteine. (2) adenosine(37) in tRNA + 2 reduced [2Fe-2S]-[ferredoxin] + 2 S-adenosyl-L-methionine = 2-methyladenosine(37) in tRNA + 5'-deoxyadenosine + L-methionine + 2 oxidized [2Fe-2S]-[ferredoxin] + S-adenosyl-L-homocysteine
- RlhA, 23S rRNA C2501 and tRNA U34 5'-hydroxylation protein RlhA/YrrN/YrrO (COG0826): CB4_RS06130 (WP_172890817.1, 308 aa), CB4_RS06135 (WP_231956162.1, 433 aa), CB4_RS13995 (WP_096467752.1, 807 aa)
- RluA, 23S rRNA- or tRNA-specific pseudouridine synthase RluA (COG0564; EC 5.4.99.28;EC 5.4.99.29): CB4_RS02700 (WP_231956124.1, 312 aa), CB4_RS08370 (WP_096464910.1, 310 aa), CB4_RS16890 (WP_231956054.1, 301 aa)
  uridine(32) in tRNA = pseudouridine(32) in tRNA; uridine(746) in 23S rRNA = pseudouridine(746) in 23S rRNA
- MrnC, 23S rRNA maturation mini-RNase III (COG1939; EC 3.1.26.-): CB4_RS01200 (WP_096467579.1, 133 aa)
Not found in this genome: RlmE (COG0293), RlmF (COG3129), RlmJ (COG2961), RlmM (COG2933), YhaM (COG3481)
